MapMan bin: Protein biosynthesis > organelle machinery > plastidial ribosome
Species: Anthoceros agrestis
Database: MapMan bin assignment (PLAZA 5.0)
Identifier: 17.7.2
Parent bin: Protein biosynthesis > organelle machinery
Child terms with annotated genes: Protein biosynthesis > organelle machinery > plastidial ribosome > large ribosomal subunit proteome (18); Protein biosynthesis > organelle machinery > plastidial ribosome > small ribosomal subunit proteome (14); Protein biosynthesis > organelle machinery > plastidial ribosome > plastidial ribosome-associated proteins (6)

Protein biosynthesis > organelle machinery > plastidial ribosome > large ribosomal subunit proteome (18):
AagrBONN_evm.TU.Sc2ySwM_362.2261, AagrBONN_evm.TU.Sc2ySwM_117.1983, AagrBONN_evm.TU.Sc2ySwM_362.2457, AagrBONN_evm.TU.Sc2ySwM_344.3555, AagrBONN_evm.TU.Sc2ySwM_368.2624, AagrBONN_evm.TU.Sc2ySwM_344.2475, AagrBONN_evm.TU.Sc2ySwM_228.5151, AagrBONN_evm.TU.Sc2ySwM_368.1767, AagrBONN_evm.TU.Sc2ySwM_228.763, AagrBONN_evm.TU.Sc2ySwM_117.2528, AagrBONN_evm.TU.Sc2ySwM_368.1099, AagrBONN_evm.TU.Sc2ySwM_228.1445, AagrBONN_evm.TU.Sc2ySwM_228.3795, AagrBONN_evm.TU.Sc2ySwM_228.2844, AagrBONN_evm.TU.Sc2ySwM_368.1692, AagrBONN_evm.TU.Sc2ySwM_117.2484, AagrBONN_evm.TU.Sc2ySwM_228.2422, AagrBONN_evm.TU.Sc2ySwM_368.2340

Protein biosynthesis > organelle machinery > plastidial ribosome > small ribosomal subunit proteome (14):
AagrBONN_evm.TU.Sc2ySwM_117.1171, AagrBONN_evm.TU.Sc2ySwM_117.1321, AagrBONN_evm.TU.Sc2ySwM_228.1446, AagrBONN_evm.TU.Sc2ySwM_228.614, AagrBONN_evm.TU.Sc2ySwM_344.1902, AagrBONN_evm.TU.Sc2ySwM_344.1949, AagrBONN_evm.TU.Sc2ySwM_344.2845, AagrBONN_evm.TU.Sc2ySwM_344.3794, AagrBONN_evm.TU.Sc2ySwM_344.4090, AagrBONN_evm.TU.Sc2ySwM_344.4095, AagrBONN_evm.TU.Sc2ySwM_362.140, AagrBONN_evm.TU.Sc2ySwM_362.1890, AagrBONN_evm.TU.Sc2ySwM_368.2766, AagrBONN_evm.TU.Sc2ySwM_368.3374

Protein biosynthesis > organelle machinery > plastidial ribosome > plastidial ribosome-associated proteins (6):
- AagrBONN_evm.TU.Sc2ySwM_228.1183
- AagrBONN_evm.TU.Sc2ySwM_228.5509
- AagrBONN_evm.TU.Sc2ySwM_362.2025
- AagrBONN_evm.TU.Sc2ySwM_368.656
- AagrBONN_evm.TU.Sc2ySwM_344.2476
- AagrBONN_evm.TU.Sc2ySwM_228.435
